Organism: Sphingobacterium alkalisoli. Proteins placed by automatic annotation (unreviewed entries).

Sub-pathway: N-formimidoyl-L-glutamate from L-histidine
Step 1 of 3: histidine ammonia-lyase (EC 4.3.1.3). Genes: hutH (FAZ19_22650, A0A4U0GPB4)
  L-histidine = trans-urocanate + NH4(+) [RHEA:21232]
Step 2 of 3: urocanate hydratase (EC 4.2.1.49). Genes: FAZ19_22640 (A0A4U0GPK5)
  4-imidazolone-5-propanoate = trans-urocanate + H2O [RHEA:13101]

Sub-pathway: L-glutamate from N-formimidoyl-L-glutamate (hydrolase route)
Step 1 of 1: formimidoylglutamase (EC 3.5.3.8). Genes: hutG (FAZ19_22635, A0A4U0GPP2)
  N-formimidoyl-L-glutamate + H2O = formamide + L-glutamate [RHEA:22492]

Pathway: L-histidine degradation into L-glutamate (amino-acid degradation) in Sphingobacterium alkalisoli.
